Organism: Desulfuribacillus alkaliarsenatis. Proteins placed by automatic annotation (unreviewed entries).

Sub-pathway: spermidine from putrescine
Step 1 of 1: spermidine synthase (EC 2.5.1.16). Genes: speE (BHF68_06605, A0A1E5G1F0), speE (BHF68_06465, A0A1E5G1H1)
  S-adenosyl 3-(methylsulfanyl)propylamine + putrescine = S-methyl-5'-thioadenosine + spermidine + H(+) [RHEA:12721]

Pathway: spermidine biosynthesis (amine and polyamine biosynthesis) in Desulfuribacillus alkaliarsenatis.
